# Cell cycle organisation > organellar DNA replication > single-stranded DNA (ssDNA) maintenance > ssDNA-binding protein (OSB)

Organism: Secale cereale
Source: MapMan bin assignment (PLAZA 5.0)

Genes assigned to this bin (6):
- GWHGASIY001759
- GWHGASIY018913
- GWHGASIY018915
- GWHGASIY028145
- GWHGASIY034769
- GWHGASIY034798

Identifier: 13.5.5.2
Parent bin: Cell cycle organisation > organellar DNA replication > single-stranded DNA (ssDNA) maintenance
